# Viral life cycle - HIV-1 - Oenococcus sp. UCMA 16435
KEGG pathway oen03250
Organism: Oenococcus sp. UCMA 16435 (Prokaryotes > Bacteria > Bacilli > Oenococcus)
Projected from a reference pathway through KEGG orthologs, so not all of it need apply to this organism.
Class: Genetic Information Processing > Information processing in viruses

[Genes]
  DSM07_04130: peptidylprolyl isomerase [K03767; EC 5.2.1.8]
